Organism: Quercus lobata
Source: MapMan bin assignment (PLAZA 5.0)

Arginine decarboxylase (1):
- LOC115968169 (arginine decarboxylase-like)

Agmatine iminohydrolase (2):
LOC115965552, LOC115964061

N-carbamoylputrescine amidohydrolase (1):
- QL01p012128

MapMan bin: Polyamine metabolism > putrescine biosynthesis > plastidial/nuclear pathway
Identifier: 8.1.1
Parent bin: Polyamine metabolism > putrescine biosynthesis
Child terms with annotated genes: Polyamine metabolism > putrescine biosynthesis > plastidial/nuclear pathway > arginine decarboxylase (1); Polyamine metabolism > putrescine biosynthesis > plastidial/nuclear pathway > agmatine iminohydrolase (2); Polyamine metabolism > putrescine biosynthesis > plastidial/nuclear pathway > N-carbamoylputrescine amidohydrolase (1)
